EMBL GEMs Methyloceanibacter methanicus R 67174: Reactions with no subsystem
Organism: Methyloceanibacter methanicus R 67174
13 reactions and 5 genes.

1. Glutaredoxin reductase (GRXR), EC 1.8.4.2
   Glutaredoxin (oxidized) + 2 Reduced glutathione => Glutaredoxin (reduced) + Oxidized glutathione  (cytosol)
   Genes: WP_069437559.1

2. SCYSSL (SCYSSL_1)
   2 Reduced glutathione + S-Sulfo-L-cysteine <=> L-Cysteine + Oxidized glutathione + H+ + Sulfite  (cytosol)

3. Biomass reaction (Growth)
   0.000215957 10-Formyltetrahydrofolate + 0.497466 L-Alanine + 0.000215957 S-Adenosyl-L-methionine + 0.286451 L-Arginine + 0.233442 L-Asparagine + 0.233442 L-Aspartate + 52.4155 ATP + 0.00504062 Calcium + 0.00504062 Chloride + 0.000557809 CoA + 9.68419e-05 Co2+ + 0.129292 CTP + 0.000686609 Cu2+ + 0.0886878 L-Cysteine + 0.0253397 DATP + 0.0261638 DCTP + 0.0261638 DGTP + 0.0253397 DTTP + 0.000215957 FAD + 0.00650293 Fe2+ + 0.00756142 Fe3+ + 0.254849 L-Glutamine + 0.254849 L-Glutamate + 0.59329 Glycine + 0.208303 GTP + 47.0666 H2O + 0.0917461 L-Histidine + 0.281354 L-Isoleucine + 0.189029 Potassium + 0.436303 L-Leucine + 0.332324 L-Lysine + 0.148832 L-Methionine + 0.00840103 Magnesium + 0.000215957 5,10-Methylenetetrahydrofolate + 0.000669178 Mn2+ + 9.68419e-05 Menaquinol 8 + 0.00177318 NAD+ + 0.000432883 NADP+ + 0.179414 L-Phenylalanine + 0.214074 L-Proline + 0.000215957 Pyridoxal 5'-phosphate + 0.000215957 Riboflavin + 0.208977 L-Serine + 0.004201 Sulfate + 0.000215957 5,6,7,8-Tetrahydrofolate + 0.000215957 Thiamine diphosphate + 0.245675 L-Threonine + 0.0550478 L-Tryptophan + 0.133541 L-Tyrosine + 0.0968419 Undecaprenyl-diphospho-N-acetylmuramoyl-(N-acetylglucosamine)-L-ala-D-glu-meso-2,6-diaminopimeloyl-D-ala-D-ala + 0.139553 UTP + 0.409798 L-Valine + 0.000330231 Zinc => 52.2462 ADP + 52.2462 H+ + 52.242 Phosphate + 0.749462 Diphosphate  (cytosol)

4. 3 hydroxyacyl CoA dehydrogenase  acetoacetyl CoA (HACD1_2)
   Acetoacetyl-CoA + H+ + NADH <=> NAD+ + S 3 Hydroxybutyryl CoA  (cytosol)
   Genes: WP_083240582.1

5. 3 hydroxyacyl CoA dehydratase  3 hydroxybutanoyl CoA (ECOAH1_2)
   S 3 Hydroxybutyryl CoA <=> Crotonoyl-CoA + H2O  (cytosol)

6. Acetohydroxy acid isomeroreductase (KARA1i), EC 1.1.1.86
   (S)-2-Acetolactate + H+ + NADPH => (R)-2,3-Dihydroxy-3-methylbutanoate + NADP+  (cytosol)
   Genes: WP_069437488.1

7. 3-ketoacyl-CoA thiolase (KAT2), EC 2.3.1.9
   3-Oxohexanoyl-CoA + CoA => Acetyl-CoA + Butanoyl-CoA  (cytosol)
   Genes: WP_069437572.1

8. 3-ketoacyl-CoA thiolase (KAT3), EC 2.3.1.9
   3-Oxooctanoyl-CoA + CoA => Acetyl-CoA + Hexanoyl-CoA (n-C6:0CoA)  (cytosol)
   Genes: WP_069437572.1

9. 3-ketoacyl-CoA thiolase (KAT4), EC 2.3.1.9
   3-Oxodecanoyl-CoA + CoA => Acetyl-CoA + Octanoyl-CoA (n-C8:0CoA)  (cytosol)
   Genes: WP_069437572.1

10. 3-ketoacyl-CoA thiolase (KAT5), EC 2.3.1.9
   3-Oxododecanoyl-CoA + CoA => Acetyl-CoA + Decanoyl-CoA (n-C10:0CoA)  (cytosol)
   Genes: WP_069437572.1

11. 3-ketoacyl-CoA thiolase (KAT6), EC 2.3.1.9
   3-Oxotetradecanoyl-CoA + CoA => Acetyl-CoA + Dodecanoyl-CoA (n-C12:0CoA)  (cytosol)
   Genes: WP_069437572.1

12. 3-ketoacyl-CoA thiolase (KAT7), EC 2.3.1.9
   3-Oxohexadecanoyl-CoA + CoA => Acetyl-CoA + Tetradecanoyl-CoA (n-C14:0CoA)  (cytosol)
   Genes: WP_069437572.1

13. Succinyldiaminopimelate transaminase (SDPTAi), EC 2.6.1.17
   L-Glutamate + N-Succinyl-2-L-amino-6-oxoheptanedioate => 2-Oxoglutarate + N-Succinyl-LL-2,6-diaminoheptanedioate  (cytosol)
   Genes: WP_069436854.1